Isoleucine, leucine, valine biosynthesis in Leptothermofonsia sichuanensis E412

Genome GCF_019891175.1 (Cyanobacteriota); 9 of 11 orthologous groups present.

- IlvA, Threonine deaminase (COG1171; EC 4.3.1.19): J5X98_RS03045 (WP_223048697.1, 503 aa), J5X98_RS20105 (WP_223046899.1, 353 aa)
  L-threonine = 2-oxobutanoate + NH4(+)
- IlvB, Acetolactate synthase large subunit (COG0028; EC 2.2.1.6): J5X98_RS03275 (WP_223050528.1, 545 aa), J5X98_RS27790 (WP_223048167.1, 611 aa)
  2 pyruvate + H(+) = (2S)-2-acetolactate + CO2
- IlvH, Acetolactate synthase small subunit (COG0440; EC 2.2.1.6): J5X98_RS14470 (WP_223045986.1, 173 aa)
  2 pyruvate + H(+) = (2S)-2-acetolactate + CO2
- IlvC, Ketol-acid reductoisomerase (COG0059; EC 1.1.1.86): J5X98_RS17240 (WP_223046445.1, 331 aa)
  (1) (2R)-2,3-dihydroxy-3-methylbutanoate + NADP(+) = (2S)-2-acetolactate + NADPH + H(+). (2) (2R,3R)-2,3-dihydroxy-3-methylpentanoate + NADP(+) = (S)-2-ethyl-2-hydroxy-3-oxobutanoate + NADPH + H(+)
- IlvD, Dihydroxyacid dehydratase (COG0129; EC 4.2.1.9): J5X98_RS20635 (WP_223046985.1, 562 aa)
  (2R)-2,3-dihydroxy-3-methylbutanoate = 3-methyl-2-oxobutanoate + H2O
- LeuA, Isopropylmalate synthase (COG0119; EC 2.3.3.13): J5X98_RS05940 (WP_223049179.1, 533 aa), J5X98_RS14370 (WP_223045967.1, 380 aa), J5X98_RS24105 (WP_223047570.1, 586 aa)
  3-methyl-2-oxobutanoate + acetyl-CoA + H2O = (2S)-2-isopropylmalate + CoA + H(+)
- LeuC, 3-isopropylmalate dehydratase large subunit (COG0065; EC 4.2.1.33): J5X98_RS13765 (WP_223045868.1, 467 aa)
  (2R,3S)-3-isopropylmalate = (2S)-2-isopropylmalate
- LeuD, 3-isopropylmalate dehydratase small subunit (COG0066; EC 4.2.1.33): J5X98_RS24380 (WP_223047615.1, 201 aa)
  (2R,3S)-3-isopropylmalate = (2S)-2-isopropylmalate
- AspB, Alanine aminotransferase (COG0436; EC 2.6.1.2): J5X98_RS02215 (WP_223048561.1, 403 aa), J5X98_RS10680 (WP_223049964.1, 387 aa), J5X98_RS13115 (WP_223050372.1, 411 aa), J5X98_RS16615 (WP_223046335.1, 388 aa), J5X98_RS23560 (WP_223050915.1, 387 aa)
  L-alanine + 2-oxoglutarate = pyruvate + L-glutamate
Not found in this genome: IlvE (COG0115), TyrB (COG1448)
